Organism: Ziziphus jujuba
Source: PlantRegMap
Method: promoter scan with the factor's binding motif, no further support

Genes with the motif in their promoter (665):
LOC107407911, LOC107435358, LOC107406553, LOC107423520, LOC107433888, LOC107431300, LOC107418019, LOC107413195, LOC107407178, LOC107426361, LOC107424742, LOC107432444, LOC107427883, LOC107419793, LOC107412676, LOC107407313, LOC107422281, LOC107403409, LOC107430718, LOC107433493, LOC107430895, LOC107417986, LOC107434173, LOC107417698, LOC107411165,
LOC107428877, LOC107417976, LOC107429115, LOC107423094, LOC107419365, LOC107421956, LOC107403460, LOC107406026, LOC107403739, LOC107408316, LOC107414815, LOC107417237, LOC107431818, LOC107414697, LOC107434811, LOC107419596, LOC107404364, LOC107411020, LOC107409799, LOC107424467, LOC107413158, LOC107420087, LOC107407244, LOC107432253, LOC107425560,
LOC107422753, LOC107416310, LOC107405302, LOC107434424, LOC107430372, LOC107419712, LOC107435324, LOC107434838, LOC107406922, LOC107411420, LOC107428551, LOC107427350, LOC107435580, LOC107427353, LOC107418193, LOC107434123, LOC107434396, LOC107411729, LOC107423717, LOC107422802, LOC107404118, LOC107428751, LOC107426962, LOC107431387, LOC107421381,
LOC107416273, LOC107435107, LOC107418816, LOC107407289, LOC107405100, LOC107434992, LOC107424746, LOC107407221, LOC107423504, LOC107434699, LOC107425981, LOC107414599, LOC107432044, LOC107417705, LOC107419019, LOC107405458, LOC107407164, LOC107435930, LOC107421198, LOC107413279, LOC107407430, LOC107426645, LOC107418764, LOC107410620, LOC107419140,
LOC107417749, LOC107429369, LOC107414792, LOC107435918, LOC107403586, LOC107423496, LOC107428260, LOC107404946, LOC107424615, LOC107413025, LOC107403921, LOC107428786, LOC107407555, LOC107412146, LOC107405147, LOC107405371, TRNAG-GCC, LOC107407414, LOC107412609, LOC107431898, LOC107408315, LOC107425519, LOC107407467, LOC107427053, LOC107419970,
LOC107408026, LOC107428235, LOC107431853, LOC107435465, LOC107435916, LOC107424610, LOC107426155, LOC107424473, LOC107424801, LOC107433936, LOC107420055, LOC107420097, LOC107426102, LOC107408698, LOC107419795, LOC107415123, LOC107425826, LOC107421648, LOC107414690, LOC107419096, LOC107419978, LOC107418343, LOC107412113, LOC107430235, LOC107416527,
LOC107413149, LOC107420249, LOC107430731, LOC107427045, LOC107408820, LOC107420403, LOC107418217, LOC107411239, LOC107416836, LOC107423981, LOC107422637, LOC107414982, LOC107414167, LOC107414554, LOC107423620, LOC107416300, LOC107412325, LOC107418076, LOC107426776, LOC107415969, LOC107421486, LOC107415758, LOC107425798, LOC107418854, LOC107427041,
LOC107412080, LOC107419399, LOC107417767, LOC107413041, LOC107414981, LOC107433346, LOC107425737, LOC107428483, LOC107407782, LOC107431819, LOC107419850, LOC107421811, LOC107409596, LOC107430869, LOC107418589, TRNAK-UUU, LOC107411518, LOC107418375, LOC107415881, LOC107415193, LOC107428161, LOC107428126, LOC107425270, LOC107429514, LOC107418548,
LOC107425807, LOC107405716, LOC107423070, LOC107410858, LOC107429839, LOC107418694, LOC107408072, LOC107410250, LOC107409864, LOC107410562, LOC107424568, LOC107434629, LOC107424423, LOC107433903, LOC107422050, LOC107433891, LOC107422116, LOC107404378, LOC107419842, LOC107423680, LOC107407779, LOC107408332, LOC107407161, LOC107422250, LOC107434323,
LOC107407572, TRNAN-GUU, LOC107420283, LOC107429652, LOC107411215, LOC107432457, LOC107430906, LOC107431694, LOC107403511, LOC107411793, LOC107423381, TRNAQ-UUG, LOC107425265, LOC107410625, LOC107428524, LOC107411645, LOC107405119, LOC107408053, LOC107421832, LOC107423516, LOC107415023, LOC107428128, LOC107423527, LOC107407885, LOC107410451,
LOC107410004, LOC107431877, LOC107409592, LOC107426520, LOC107408062, LOC107425784, LOC107416049, LOC107417871, LOC107425312, LOC107415510, LOC107430936, LOC107413261, LOC107412320, LOC107404287, LOC107406334, LOC107423798, LOC107435368, LOC107414185, LOC107424426, LOC107416555, LOC107426721, LOC107430966, LOC107404024, LOC107434561, LOC107419229,
LOC107410634, LOC107432148, LOC107420817, LOC107405454, LOC107405141, LOC107428518, LOC107424553, LOC107406771, LOC107409360, LOC107427823, LOC107412288, LOC107433190, LOC107407152, LOC107431654, LOC107415723, LOC107411940, LOC107411772, LOC107423190, LOC107433256, LOC107423320, LOC107428961, LOC107429285, LOC107424150, LOC107415253, LOC107426583,
LOC107433313, LOC107423714, LOC107431753, LOC107416607, LOC107428123, LOC107412541, LOC107433755, LOC107432782, LOC107418448, LOC107406000, LOC107413210, LOC107418372, LOC107434218, LOC107413552, LOC107419223, LOC107416308, LOC107404062, LOC107411460, LOC107413455, LOC107418907, LOC107423506, LOC107409659, LOC107411792, LOC107426342, LOC107404668,
LOC107416048, LOC107428521, LOC107415480, LOC107434582, LOC107419277, LOC107415382, LOC107414285, LOC107423133, LOC107411043, LOC107418346, LOC107434760, LOC107433218, LOC107424349, LOC107407328, LOC107425286, LOC107405163, LOC107418965, LOC107432466, LOC107407927, LOC107415449, LOC107404073, LOC107418049, LOC107410613, LOC107404705, LOC107427003,
LOC107420435, LOC107417634, LOC107412162, LOC107418376, LOC107431392, LOC107404559, LOC107428790, LOC107426554, LOC107418137, LOC107419968, LOC107423933, LOC107419083, LOC107427013, TRNAR-CCG, LOC107426751, LOC107416248, LOC107431889, LOC107427690, LOC107407685, LOC107415604, LOC107424530, LOC107412035, LOC107418381, LOC107431786, LOC107406857,
LOC107419699, LOC107418445, LOC107424108, LOC107425637, LOC107414152, LOC107414193, LOC107414358, LOC107427440, LOC107428227, LOC107427812, LOC107435761, LOC107404199, LOC107409419, LOC107403458, LOC107424602, LOC107419305, LOC107431621, LOC107412439, LOC107416452, LOC107431692, LOC107417578, LOC107431586, LOC107430810, LOC107416929, LOC107422119,
LOC107419404, LOC107404178, LOC107411838, LOC107427008, LOC107410616, LOC107410228, LOC107412246, LOC107433358, LOC107425149, LOC107419364, LOC107424656, LOC107422271, LOC107416969, LOC107428167, LOC107407973, LOC107424548, LOC107426633, LOC107414886, LOC107418344, LOC107417405, LOC107411586, LOC107426959, LOC107410907, LOC107412458, LOC107428432,
LOC107405968, LOC107425439, LOC107433013, LOC107419945, LOC107423565, LOC107406569, LOC107411423, LOC107428059, LOC107434745, LOC107425645, LOC107406138, LOC107415498, LOC107421373, LOC107412461, LOC107427078, LOC107413289, LOC107414888, LOC107419507, LOC107424314, LOC107421661, LOC107428716, LOC107422021, TRNAQ-CUG, LOC107410435, LOC107426592,
LOC107418670, LOC107419595, LOC107426334, LOC107418835, LOC107408506, LOC107435962, LOC107412465, LOC107420177, LOC107405810, LOC107421820, LOC107420590, LOC107404840, LOC107422621, LOC107425398, LOC107430370, LOC107420201, LOC107412409, LOC107432527, LOC107406641, LOC107418184, LOC107420044, LOC107407834, LOC107411204, LOC107424803, LOC107424847,
LOC107412960, LOC107421337, LOC107416005, LOC107418686, LOC107413280, LOC107424359, LOC107405842, LOC107426658, LOC107419014, LOC107413373, LOC107407490, LOC107407817, LOC107418664, LOC107426341, LOC107407957, LOC107407845, LOC107408193, LOC107408348, LOC107415477, LOC107422704, LOC107410046, LOC107413965, LOC107416304, LOC107421861, LOC107427850,
LOC107427990, LOC107433168, LOC107418743, LOC107415436, LOC107412911, LOC107434800, LOC107411147, LOC107403400, LOC107425982, LOC107419923, LOC107427381, LOC107405871, LOC107432479, LOC107417663, LOC107428124, LOC107407376, LOC107434740, LOC107418916, LOC107411735, LOC107426813, LOC107403871, TRNAV-AAC, LOC107421397, LOC107406537, LOC107435342,
LOC107423276, LOC107419004, LOC107415097, LOC107411743, LOC107429840, LOC107412924, LOC107433744, LOC107430311, LOC107406287, LOC107408665, LOC107420685, LOC107424421, LOC107429152, LOC107424873, LOC107416195, LOC107411312, LOC107411048, LOC107420308, LOC107404599, LOC107435844, LOC107406497, LOC107426228, LOC107413481, LOC107404382, LOC107407772,
LOC107430438, LOC107432312, LOC107406432, LOC107405553, LOC107423187, LOC107418424, LOC107411512, LOC107425102, LOC107420323, LOC107411745, LOC107404104, LOC107407170, LOC107418573, LOC107404177, LOC107433924, LOC107406404, LOC107424648, LOC107419088, LOC107420333, LOC107424227, LOC107413733, LOC107421013, LOC107411583, LOC107430153, LOC107431793,
LOC107430653, LOC107403869, LOC107414675, LOC107423698, LOC107406900, LOC107431842, LOC107422313, LOC107434693, LOC107415542, LOC107405849, LOC107430860, LOC107420228, LOC107405559, TRNAP-AGG, LOC107433754, LOC107432142, LOC107409370, LOC107417017, LOC107411659, LOC107409780, LOC107430371, LOC107430239, LOC107425336, LOC107407456, LOC107417662,
LOC107417382, LOC107413274, LOC107424870, LOC107435259, LOC107416973, LOC107406739, LOC107418050, LOC107413387, LOC107413951, LOC107431943, LOC107412929, LOC107417108, LOC107407172, LOC107423626, LOC107421127, LOC107430302, LOC107405606, LOC107417956, LOC107415251, LOC107424533, LOC107412984, LOC107420563, LOC107413484, LOC107417766, LOC107415805,
LOC107433193, LOC107425317, LOC107413212, LOC107414073, LOC107421202, LOC107406607, LOC107408260, LOC107422038, LOC107411537, LOC107410226, LOC107403940, LOC107414916, LOC107433283, LOC107423980, LOC107416294, LOC107405922, LOC107405616, LOC107421730, LOC107429169, LOC107434983, LOC107418557, LOC107423611, LOC107435638, LOC107414053, LOC107425444,
LOC107428881, LOC107410540, LOC107431535, LOC107408899, LOC107412136, LOC107422200, LOC107427270, LOC107423679, LOC107410872, LOC107413385, LOC107433169, LOC107435840, LOC107420730, LOC107435377, LOC107420098

Regulon: LOC107434917 targets
Product: transcription factor MYB20
